# Cationic antimicrobial peptide (CAMP) resistance - Klebsiella africana
KEGG pathway kar01503
Organism: Klebsiella africana (Prokaryotes > Bacteria > Enterobacteria > Klebsiella)
Projected from a reference pathway through KEGG orthologs, so not all of it need apply to this organism.
Class: Human Diseases > Drug resistance: antimicrobial

Interactions and regulation (reference wiring, genes placed by orthology)
Key: -> activation, -| inhibition, => induced expression, =| repressed expression, --- binding, -+- dissociation, ..> indirect effect, -/- lost interaction, ... state change.
C18G peptide -> phoQ
phoQ -> phoP
phoP => pagP; arnB; arnC; arnA; arnT; arnE; pmrD
pmrD -> pmrA
pmrA => arnB; arnC; arnA; arnT; arnE; eptA
pmrB -> pmrA
sapA --- sapB
sapD --- sapB
sapF --- sapC
nlpE -> cpxA
cpxA -> cpxR
cpxR => amiC/amiA/amiB; degP; dsbA; ppiA; marA
marA => eefA/acrA/LGL98_18525 [acrA]; eefB/acrB/LGL98_18520 [acrB]; tolC
eefA/acrA/LGL98_18525 [acrA] --- eefB/acrB/LGL98_18520 [acrB]
the complex of eefA/acrA/LGL98_18525 [acrA] + eefB/acrB/LGL98_18520 [acrB] --- tolC
lpxA -> KDO2-lipid A

Genes
lpxA (LGL98_20445): acyl-ACP--UDP-N-acetylglucosamine O-acyltransferase [K00677; EC 2.3.1.129]
amiC (LGL98_04510): N-acetylmuramoyl-L-alanine amidase AmiC [K01448; EC 3.5.1.28]
amiA (LGL98_06785): N-acetylmuramoyl-L-alanine amidase AmiA [K01448; EC 3.5.1.28]
amiB (LGL98_22850): N-acetylmuramoyl-L-alanine amidase AmiB [K01448; EC 3.5.1.28]
eefA (LGL98_00330): multidrug efflux RND transporter periplasmic adaptor subunit EefA [K03585]
LGL98_18525: efflux RND transporter periplasmic adaptor subunit [K03585]
acrA (LGL98_19115): multidrug efflux RND transporter periplasmic adaptor subunit AcrA [K03585]
dsbA (LGL98_24875): thiol:disulfide interchange protein DsbA [K03673; EC 1.8.4.15]
eptA (LGL98_17245): phosphoethanolamine transferase EptA [K03760; EC 2.7.8.43]
ppiA (LGL98_01870): peptidylprolyl isomerase A [K03767; EC 5.2.1.8]
degP (LGL98_20535): serine endoprotease DegP [K04771; EC 3.4.21.107]
nlpE (LGL98_20385): copper homeostasis protein (lipoprotein) [K06079]
arnT (LGL98_01385): lipid IV(A) 4-amino-4-deoxy-L-arabinosyltransferase [K07264; EC 2.4.2.43]
phoQ (LGL98_15535): two-component system sensor histidine kinase PhoQ [K07637; EC 2.7.13.3]
cpxA (LGL98_24570): envelope stress sensor histidine kinase CpxA [K07640; EC 2.7.13.3]
pmrB (LGL98_17255): two-component system sensor histidine kinase PmrB [K07643; EC 2.7.13.3]
phoP (LGL98_15530): two-component system response regulator PhoP [K07660]
cpxR (LGL98_24565): envelope stress response regulator transcription factor CpxR [K07662]
pmrA (LGL98_17250): two-component system response regulator PmrA [K07771]
arnB (LGL98_01365): UDP-4-amino-4-deoxy-L-arabinose aminotransferase [K07806; EC 2.6.1.87]
arnA (LGL98_01375): bifunctional UDP-4-amino-4-deoxy-L-arabinose formyltransferase/UDP-glucuronic acid oxidase ArnA [K10011; EC 2.1.2.13, 1.1.1.305]
arnC (LGL98_01370): undecaprenyl-phosphate 4-deoxy-4-formamido-L-arabinose transferase ArnC [K10012; EC 2.4.2.53]
tolC (LGL98_03470): outer membrane channel protein TolC [K12340]
arnE (LGL98_01390): 4-amino-4-deoxy-L-arabinose-phosphoundecaprenol flippase subunit ArnE [K12962]
pagP (LGL98_18020): lipid IV(A) palmitoyltransferase PagP [K12973; EC 2.3.1.251]
eptB (LGL98_01070): kdo(2)-lipid A phosphoethanolamine 7''-transferase [K12975; EC 2.7.8.42]
marA (LGL98_13080): AraC family transcriptional regulator, mar-sox-rob regulon activator [K13632]
eefB (LGL98_00325): multidrug efflux RND transporter permease subunit EefB [K18138]
LGL98_18520: efflux RND transporter permease subunit [K18138]
acrB (LGL98_19120): multidrug efflux RND transporter permease subunit AcrB [K18138]
sapA (LGL98_14525): peptide ABC transporter substrate-binding protein SapA [K19226]
sapB (LGL98_14530): putrescine ABC transporter permease SapB [K19227]
sapC (LGL98_14535): peptide ABC transporter permease SapC [K19228]
sapD (LGL98_14540): peptide ABC transporter ATP-binding protein SapD [K19229]
sapF (LGL98_14545): peptide ABC transporter ATP-binding protein SapF [K19230]
pmrD (LGL98_08605): signal transduction protein PmrD [K19238]
